Organism: Prunus persica. Proteins placed by automatic annotation (unreviewed entries).

Other members. Genes: SAT (M1PYH8), PRUPE_7G212700 (M5VWV5), PRUPE_7G179500 (A0A251ND33), PRUPE_4G239400 (A0A251PQ33), PRUPE_4G239500 (A0A251PRK6)

Pathway: L-cysteine biosynthesis (amino-acid biosynthesis) in Prunus persica.
